Protein modification > phosphorylation > protein serine/threonine phosphatase superfamily > PPM/PP2C Mn/Mg-dependent phosphatase families > clade B phosphatase
Medicago truncatula, MapMan bin assignment (PLAZA 5.0)

Identifier: 18.4.25.2.2
Parent bin: Protein modification > phosphorylation > protein serine/threonine phosphatase superfamily > PPM/PP2C Mn/Mg-dependent phosphatase families

Genes assigned to this bin (3):
- Medtr3g464700
- Medtr3g464650
- Medtr5g071550
